Arginine biosynthesis in Haematospirillum jordaniae H5569

Genome GCF_001611975.1 (Alphaproteobacteria); 10 of 12 orthologous groups present.

- ArgA, N-acetylglutamate synthase (COG1246; EC 2.3.1.1): AY555_RS00275 (WP_167804474.1, 169 aa)
  L-glutamate + acetyl-CoA = N-acetyl-L-glutamate + CoA + H(+)
- ArgB, N-acetylglutamate kinase (COG0548; EC 2.7.2.8): AY555_RS01945 (WP_167798452.1, 324 aa)
  N-acetyl-L-glutamate + ATP = N-acetyl-L-glutamyl 5-phosphate + ADP
- ArgC, N-acetyl-gamma-glutamylphosphate reductase (COG0002; EC 1.2.1.38): AY555_RS01940 (WP_066132724.1, 341 aa)
  N-acetyl-L-glutamate 5-semialdehyde + phosphate + NADP(+) = N-acetyl-L-glutamyl 5-phosphate + NADPH + H(+)
- ArgD, Acetylornithine aminotransferase (COG4992; EC 2.6.1.11;EC 2.6.1.17): AY555_RS01950 (WP_066132729.1, 405 aa)
  N(2)-acetyl-L-ornithine + 2-oxoglutarate = N-acetyl-L-glutamate 5-semialdehyde + L-glutamate; N-succinyl-(2S,6S)-2,6-diaminopimelate + 2-oxoglutarate = (S)-2-succinylamino-6-oxoheptanedioate + L-glutamate
- ArgE, Acetylornithine deacetylase (COG0624; EC 3.5.1.16): AY555_RS05185 (WP_245176885.1, 406 aa)
  N(2)-acetyl-L-ornithine + H2O = L-ornithine + acetate
- CarA, Carbamoylphosphate synthase small subunit (COG0505; EC 6.3.5.5): AY555_RS01285 (WP_066132377.1, 395 aa)
  hydrogencarbonate + L-glutamine + 2 ATP + H2O = carbamoyl phosphate + L-glutamate + 2 ADP + phosphate + 2 H(+)
- CarB, Carbamoylphosphate synthase large subunit (COG0458; EC 6.3.5.5): AY555_RS01290 (WP_066132380.1, 1103 aa)
  hydrogencarbonate + L-glutamine + 2 ATP + H2O = carbamoyl phosphate + L-glutamate + 2 ADP + phosphate + 2 H(+)
- ArgF, Ornithine carbamoyltransferase (COG0078; EC 2.1.3.3): AY555_RS01955 (WP_066132732.1, 310 aa)
  carbamoyl phosphate + L-ornithine = L-citrulline + phosphate + H(+)
- ArgG, Argininosuccinate synthase (COG0137; EC 6.3.4.5): AY555_RS09800 (WP_066136196.1, 410 aa)
  L-citrulline + L-aspartate + ATP = 2-(N(omega)-L-arginino)succinate + AMP + diphosphate + H(+)
- ArgH, Argininosuccinate lyase (COG0165; EC 4.3.2.1): AY555_RS09795 (WP_066136193.1, 413 aa)
  2-(N(omega)-L-arginino)succinate = fumarate + L-arginine
Not found in this genome: ArgJ (COG1364), ArgD (COG0160)
